One subsystem of AGORA2 Helicobacter canadensis MIT 98 5491, a genome-scale metabolic model of Helicobacter canadensis MIT 98 5491, version 2.01: 3 reactions and 2 genes.
Reactions are grouped by the subsystem they have in other AGORA2 strains.

1. DUTP Diphosphatase, EC 3.6.1.-, 3.6.1.23, 3.6.1.9
   dUTP + H2O -> dUMP + H+ + Diphosphate  (cytoplasm)
   Genes: 537970.15.peg.593

2. 5-Nucleotidase (dUMP), EC 3.1.3.5, 3.1.3.89
   dUMP + H2O -> Deoxyuridine + phosphate  (cytoplasm)
   Genes: 537970.15.peg.1319

3. 5-Nucleotidase (CMP), EC 3.1.3.5, 3.1.3.91
   CMP + H2O -> Cytidine + phosphate  (cytoplasm)

Subsystem: Pyrimidine catabolism